# Epithelial cell signaling in Helicobacter pylori infection - Arcobacter ellisii
KEGG pathway aell05120
Organism: Arcobacter ellisii (Prokaryotes > Bacteria > Campylobacterota > Arcobacter)
Genes are placed on KEGG's reference pathway by orthology. The organism may not use every step.
Class: Human Diseases > Infectious disease: bacterial

[Interactions and regulation (reference wiring, genes placed by orthology)]
* Ammonia is linked to the complex of ureB + ureA (relation type not given).

[Genes]
* ureB (AELL_0957): urease, alpha subunit [K01428; EC 3.5.1.5]
* AELL_2397: collagenase-like peptidase, U32 family [K08303; EC 3.4.-.-]
* ureA (AELL_0956): fusion of urease beta and gamma subunits [K14048; EC 3.5.1.5]
